Bacterial chemotaxis - Comamonas piscis
KEGG pathway cpis02030
Organism: Comamonas piscis (Prokaryotes > Bacteria > Betaproteobacteria > Comamonas)
Derived from the reference map by orthology, which does not show that the pathway is active here.
Only part of this genome's gene assignments is listed here.
Class: Cellular Processes > Cell motility

Interactions and regulation (reference wiring, genes placed by orthology):
* Key: -> activation, -| inhibition, => induced expression, =| repressed expression, --- binding, -+- dissociation, ..> indirect effect, -/- lost interaction, ... state change.
* D-Ribose -> HS961_01160 [rbsB]

Genes:
* HS961_01160: sugar ABC transporter substrate-binding protein [K10439]
